Lipoprotein biosynthesis (diacylglyceryl transfer) in Saccharicrinis fermentans DSM 9555 = JCM 21142

Class: Protein modification. Proteins placed by automatic annotation (unreviewed entries).

Member: phosphatidylglycerol--prolipoprotein diacylglyceryl transferase (EC 2.5.1.145). Genes: lgt (JCM21142_42019, W7YFX4)
  L-cysteinyl-[prolipoprotein] + a 1,2-diacyl-sn-glycero-3-phospho-(1'-sn-glycerol) = an S-1,2-diacyl-sn-glyceryl-L-cysteinyl-[prolipoprotein] + sn-glycerol 1-phosphate + H(+) [RHEA:56712]
